# Phenylalanine metabolism - Cedecea neteri SSMD04
KEGG pathway cnt00360
Organism: Cedecea neteri SSMD04 (Prokaryotes > Bacteria > Enterobacteria > Cedecea)
Derived from the reference map by orthology, which does not show that the pathway is active here.
Class: Metabolism > Amino acid metabolism

Phenylacetate degradation, phenylaxetate => acetyl-CoA/succinyl-CoA (module M00878, complete in this genome)
Step 1: Phenylacetic acid => Phenylacetyl-CoA. ATP + Phenylacetic acid + CoA <=> AMP + Diphosphate + Phenylacetyl-CoA (R02539, EC 6.2.1.30). Catalysed by phenylacetate-CoA ligase: JT31_00515.
Step 2: Phenylacetyl-CoA => 2-(1,2-Epoxy-1,2-dihydrophenyl)acetyl-CoA. Phenylacetyl-CoA + Oxygen + NADPH + H+ <=> 2-(1,2-Epoxy-1,2-dihydrophenyl)acetyl-CoA + H2O + NADP+ (R09838, EC 1.14.13.149). Catalysed by ring-1,2-phenylacetyl-CoA epoxidase subunit PaaA: paaA (JT31_00465); ring-1,2-phenylacetyl-CoA epoxidase subunit PaaB: paaB (JT31_00470); ring-1,2-phenylacetyl-CoA epoxidase subunit PaaC: JT31_00475; ring-1,2-phenylacetyl-CoA epoxidase subunit PaaD: JT31_00480; ring-1,2-phenylacetyl-CoA epoxidase subunit PaaE: JT31_00485.
Step 3: 2-(1,2-Epoxy-1,2-dihydrophenyl)acetyl-CoA <=> 2-Oxepin-2(3H)-ylideneacetyl-CoA (R09837, EC 5.3.3.18). Catalysed by 2-(1,2-epoxy-1,2-dihydrophenyl)acetyl-CoA isomerase: JT31_00495.
Step 4: 2-Oxepin-2(3H)-ylideneacetyl-CoA => 3-Oxo-5,6-dehydrosuberyl-CoA semialdehyde. 2-Oxepin-2(3H)-ylideneacetyl-CoA + H2O <=> 3-Oxo-5,6-dehydrosuberyl-CoA semialdehyde (R09836, EC 3.3.2.12). Catalysed by oxepin-CoA hydrolase / 3-oxo-5,6-dehydrosuberyl-CoA semialdehyde dehydrogenase: JT31_00460.
Step 5: 3-Oxo-5,6-dehydrosuberyl-CoA semialdehyde => 3-Oxo-5,6-dehydrosuberyl-CoA. 3-Oxo-5,6-dehydrosuberyl-CoA semialdehyde + NADP+ + H2O <=> 3-Oxo-5,6-dehydrosuberyl-CoA + NADPH + H+ (R09820, EC 1.2.1.91). Catalysed by oxepin-CoA hydrolase / 3-oxo-5,6-dehydrosuberyl-CoA semialdehyde dehydrogenase: JT31_00460.
Step 6: 3-Oxo-5,6-dehydrosuberyl-CoA => 5-Carboxy-2-pentenoyl-CoA. 3-Oxo-5,6-dehydrosuberyl-CoA + CoA <=> 5-Carboxy-2-pentenoyl-CoA + Acetyl-CoA (R09839, EC 2.3.1.223). Catalysed by 3-oxo-5,6-didehydrosuberyl-CoA/3-oxoadipyl-CoA thiolase: JT31_00510; 2-(1,2-epoxy-1,2-dihydrophenyl)acetyl-CoA isomerase: JT31_00495.
Step 7: 5-Carboxy-2-pentenoyl-CoA => (3S)-3-Hydroxyadipyl-CoA. 5-Carboxy-2-pentenoyl-CoA + H2O <=> (3S)-3-Hydroxyadipyl-CoA (R06942, EC 4.2.1.17). Catalysed by enoyl-CoA hydratase: JT31_00490.
Step 8: (3S)-3-Hydroxyadipyl-CoA => 3-Oxoadipyl-CoA. (3S)-3-Hydroxyadipyl-CoA + NAD+ <=> 3-Oxoadipyl-CoA + NADH + H+ (R06941, EC 1.1.1.157). Catalysed by 3-hydroxybutyryl-CoA dehydrogenase: JT31_00500, JT31_20900, JT31_22410.
Step 9: 3-Oxoadipyl-CoA => Succinyl-CoA. Succinyl-CoA + Acetyl-CoA <=> CoA + 3-Oxoadipyl-CoA (R00829, EC 2.3.1.174). Catalysed by 3-oxo-5,6-didehydrosuberyl-CoA/3-oxoadipyl-CoA thiolase: JT31_00510.

Further reactions
- trans-Cinnamate => cis-3-(3-Carboxyethenyl)-3,5-cyclohexadiene-1,2-diol. trans-Cinnamate + Oxygen + NADH + H+ <=> cis-3-(3-Carboxyethenyl)-3,5-cyclohexadiene-1,2-diol + NAD+ (R06783, EC 1.14.12.19). Catalysed by 3-phenylpropionate/trans-cinnamate dioxygenase ferredoxin reductase component: JT31_15875.
- Phenylpropanoate => cis-3-(Carboxy-ethyl)-3,5-cyclo-hexadiene-1,2-diol. Phenylpropanoate + Oxygen + NADH + H+ <=> cis-3-(Carboxy-ethyl)-3,5-cyclo-hexadiene-1,2-diol + NAD+ (R06782, EC 1.14.12.19). Catalysed by 3-phenylpropionate/trans-cinnamate dioxygenase ferredoxin reductase component: JT31_15875.
- Phenylacetyl-CoA => Phenylacetic acid. Phenylacetyl-CoA + H2O <=> Phenylacetic acid + CoA (R09840, EC 3.1.2.-). Catalysed by acyl-CoA thioesterase: JT31_00505.
- Phenylpyruvate <=> L-Phenylalanine. L-Phenylalanine + 2-Oxoglutarate <=> Phenylpyruvate + L-Glutamate (R00694, EC 2.6.1.1, 2.6.1.57, 2.6.1.9). Catalysed by aspartate aminotransferase: JT31_05090; histidinol-phosphate aminotransferase: JT31_20560; aromatic-amino-acid transaminase: JT31_10985.
- D-Phenylalanine => Phenylpyruvate. D-Phenylalanine + H2O + Quinone <=> Phenylpyruvate + Ammonia + Hydroquinone (R01374, EC 1.4.5.1). Catalysed by D-amino-acid dehydrogenase: JT31_22245.
- Phenylacetaldehyde <=> Phenylacetic acid. Phenylacetaldehyde + NAD+ + H2O <=> Phenylacetic acid + NADH + H+ (R02536, EC 1.2.1.39). Catalysed by phenylacetaldehyde dehydrogenase: JT31_00415.
- L-Phenylalanine => N-Acetyl-L-phenylalanine. Acetyl-CoA + L-Phenylalanine <=> CoA + N-Acetyl-L-phenylalanine (R00693, EC 2.3.1.53). Catalysed by L-phenylalanine/L-methionine N-acetyltransferase: JT31_13725.
- L-Phenylalanine => 2-Phenylacetamide. L-Phenylalanine + Oxygen <=> 2-Phenylacetamide + CO2 (R00698, EC 1.11.1.21). Catalysed by catalase-peroxidase: JT31_01715.
- Phenethylamine <=> Phenylacetaldehyde. Phenethylamine + Oxygen + H2O <=> Phenylacetaldehyde + Ammonia + Hydrogen peroxide (R02613, EC 1.4.3.21). Catalysed by primary-amine oxidase: tynA (JT31_00450).

Compounds on the reference map, across all species
Pyruvate; Acetyl-CoA; Succinate; L-Phenylalanine; L-Tyrosine; Acetaldehyde; Succinyl-CoA; Fumarate; Phenylpyruvate; trans-Cinnamate; Benzoyl-CoA; Phenylacetyl-CoA; 2-Hydroxy-2,4-pentadienoate; Phenylacetaldehyde; 4-Hydroxyphenylacetate; 3-(2-Hydroxyphenyl)propanoate; trans-2-Hydroxycinnamate; alpha-Oxo-benzeneacetic acid; 3-Oxoadipyl-CoA; D-Phenylalanine; 2-Phenylacetamide; 2-Hydroxy-3-phenylpropenoate; N-Acetyl-L-phenylalanine; 4-Hydroxy-2-oxopentanoate; 3-(2,3-Dihydroxyphenyl)propanoate; Phenylacetylglutamine; 2-Hydroxy-6-oxonona-2,4-diene-1,9-dioate; Phenethylamine; 3-Hydroxyphenylacetate; Phenylacetylglycine; Phenyllactate; Phenylpropanoate; 2-Hydroxyphenylacetate; Phenylethyl alcohol; 2,6-Dihydroxyphenylacetate; Phenylacetic acid; 3-(3-Hydroxyphenyl)propanoic acid; cis-3-(Carboxy-ethyl)-3,5-cyclo-hexadiene-1,2-diol; trans-3-Hydroxycinnamate; cis-3-(3-Carboxyethenyl)-3,5-cyclohexadiene-1,2-diol; trans-2,3-Dihydroxycinnamate; 2-Hydroxy-6-ketononatrienedioate; 5-Carboxy-2-pentenoyl-CoA; (3S)-3-Hydroxyadipyl-CoA; Phenylglyoxylyl-CoA; 3-Oxo-5,6-dehydrosuberyl-CoA; 3-Oxo-5,6-dehydrosuberyl-CoA semialdehyde; 2-Oxepin-2(3H)-ylideneacetyl-CoA; 2-(1,2-Epoxy-1,2-dihydrophenyl)acetyl-CoA

Modules complete in this genome
- Phenylacetate degradation, phenylaxetate => acetyl-CoA/succinyl-CoA (M00878)

Related pathways
- Glycolysis / Gluconeogenesis; Citrate cycle (TCA cycle); Tyrosine metabolism; Benzoate degradation; Phenylalanine, tyrosine and tryptophan biosynthesis
